A KEGG organism pathway
Organism: Staphylococcus schleiferi 2317-03 (Prokaryotes > Bacteria > Bacilli > Staphylococcus)
The steps and any description are KEGG's general ones. This genome's genes are matched to them by orthology.

## Reaction sequence 1
1. 5-Phospho-alpha-D-ribose 1-diphosphate + L-Glutamine => 5-Phosphoribosylamine. 5-Phosphoribosylamine + Diphosphate + L-Glutamate <=> L-Glutamine + 5-Phospho-alpha-D-ribose 1-diphosphate + H2O (R01072, EC 2.4.2.14). Catalysed by amidophosphoribosyltransferase: RN70_08850.
2. 5-Phosphoribosylamine => 5'-Phosphoribosylglycinamide. ATP + 5-Phosphoribosylamine + Glycine <=> ADP + Orthophosphate + 5'-Phosphoribosylglycinamide (R04144, EC 6.3.4.13). Catalysed by phosphoribosylamine---glycine ligase: RN70_08830.
3. 5'-Phosphoribosylglycinamide => 5'-Phosphoribosyl-N-formylglycinamide. 10-Formyltetrahydrofolate + 5'-Phosphoribosylglycinamide <=> Tetrahydrofolate + 5'-Phosphoribosyl-N-formylglycinamide (R04325, EC 2.1.2.2). Catalysed by phosphoribosylglycinamide formyltransferase 1: RN70_08840.
4. 5'-Phosphoribosyl-N-formylglycinamide => 2-(Formamido)-N1-(5'-phosphoribosyl)acetamidine. ATP + 5'-Phosphoribosyl-N-formylglycinamide + L-Glutamine + H2O <=> ADP + Orthophosphate + 2-(Formamido)-N1-(5'-phosphoribosyl)acetamidine + L-Glutamate (R04463, EC 6.3.5.3). Catalysed by phosphoribosylformylglycinamidine synthase subunit PurS: RN70_08865; phosphoribosylformylglycinamidine synthase subunit PurQ / glutaminase: RN70_08860; phosphoribosylformylglycinamidine synthase subunit PurL: RN70_08855.
5. 2-(Formamido)-N1-(5'-phosphoribosyl)acetamidine => Aminoimidazole ribotide. ATP + 2-(Formamido)-N1-(5'-phosphoribosyl)acetamidine <=> ADP + Orthophosphate + Aminoimidazole ribotide (R04208, EC 6.3.3.1). Catalysed by phosphoribosylformylglycinamidine cyclo-ligase: RN70_08845.
6. Aminoimidazole ribotide => 5-Carboxyamino-1-(5-phospho-D-ribosyl)imidazole. ATP + Aminoimidazole ribotide + HCO3- <=> ADP + Orthophosphate + 5-Carboxyamino-1-(5-phospho-D-ribosyl)imidazole (R07404, EC 6.3.4.18). Catalysed by 5-(carboxyamino)imidazole ribonucleotide synthase: RN70_08875.
7. 5-Carboxyamino-1-(5-phospho-D-ribosyl)imidazole <=> 1-(5-Phospho-D-ribosyl)-5-amino-4-imidazolecarboxylate (R07405, EC 5.4.99.18). Catalysed by 5-(carboxyamino)imidazole ribonucleotide mutase: RN70_08880.
8. 1-(5-Phospho-D-ribosyl)-5-amino-4-imidazolecarboxylate <=> 1-(5'-Phosphoribosyl)-5-amino-4-(N-succinocarboxamide)-imidazole. ATP + 1-(5-Phospho-D-ribosyl)-5-amino-4-imidazolecarboxylate + L-Aspartate <=> ADP + Orthophosphate + 1-(5'-Phosphoribosyl)-5-amino-4-(N-succinocarboxamide)-imidazole (R04591, EC 6.3.2.6). Catalysed by phosphoribosylaminoimidazole-succinocarboxamide synthase: RN70_08870.
9. 1-(5'-Phosphoribosyl)-5-amino-4-(N-succinocarboxamide)-imidazole <=> 1-(5'-Phosphoribosyl)-5-amino-4-imidazolecarboxamide. 1-(5'-Phosphoribosyl)-5-amino-4-(N-succinocarboxamide)-imidazole <=> Fumarate + 1-(5'-Phosphoribosyl)-5-amino-4-imidazolecarboxamide (R04559, EC 4.3.2.2). Catalysed by adenylosuccinate lyase: RN70_04385.
10. 1-(5'-Phosphoribosyl)-5-amino-4-imidazolecarboxamide => 1-(5'-Phosphoribosyl)-5-formamido-4-imidazolecarboxamide. 10-Formyltetrahydrofolate + 1-(5'-Phosphoribosyl)-5-amino-4-imidazolecarboxamide <=> Tetrahydrofolate + 1-(5'-Phosphoribosyl)-5-formamido-4-imidazolecarboxamide (R04560, EC 2.1.2.3). Catalysed by phosphoribosylaminoimidazolecarboxamide formyltransferase / IMP cyclohydrolase: purH (RN70_08835).
11. 1-(5'-Phosphoribosyl)-5-formamido-4-imidazolecarboxamide <=> IMP. IMP + H2O <=> 1-(5'-Phosphoribosyl)-5-formamido-4-imidazolecarboxamide (R01127, EC 3.5.4.10). Catalysed by phosphoribosylaminoimidazolecarboxamide formyltransferase / IMP cyclohydrolase: purH.

## Reaction sequence 2
1. IMP => Xanthosine 5'-phosphate. IMP + NAD+ + H2O <=> Xanthosine 5'-phosphate + NADH + H+ (R01130, EC 1.1.1.205). Catalysed by IMP dehydrogenase: RN70_12030.
2. Xanthosine 5'-phosphate => GMP. ATP + Xanthosine 5'-phosphate + Ammonia <=> AMP + Diphosphate + GMP (R01230, EC 6.3.5.2). Catalysed by GMP synthase (glutamine-hydrolysing): RN70_12025. Alternatively: ATP + Xanthosine 5'-phosphate + L-Glutamine + H2O <=> AMP + Diphosphate + GMP + L-Glutamate (R01231, EC 6.3.5.2). Catalysed by GMP synthase (glutamine-hydrolysing): RN70_12025.
3. GMP <=> GDP. ATP + GMP <=> ADP + GDP (R00332, EC 2.7.4.8). Catalysed by guanylate kinase: RN70_08275.
4. GDP <=> GTP. ATP + GDP <=> ADP + GTP (R00330, EC 2.7.4.6). Catalysed by nucleoside-diphosphate kinase: RN70_06570.

## Reaction sequence 3
1. IMP => N6-(1,2-Dicarboxyethyl)-AMP. GTP + IMP + L-Aspartate <=> GDP + Orthophosphate + N6-(1,2-Dicarboxyethyl)-AMP (R01135, EC 6.3.4.4). Catalysed by adenylosuccinate synthase: RN70_00095.
2. N6-(1,2-Dicarboxyethyl)-AMP => AMP. N6-(1,2-Dicarboxyethyl)-AMP <=> Fumarate + AMP (R01083, EC 4.3.2.2). Catalysed by adenylosuccinate lyase: RN70_04385.
3. AMP <=> ADP. ATP + AMP <=> 2 ADP (R00127, EC 2.7.4.3). Catalysed by adenylate kinase: RN70_03345.
4. ADP <=> ATP. ATP + NDP <=> ADP + Nucleoside triphosphate (R00331, EC 2.7.4.6). Catalysed by nucleoside-diphosphate kinase: RN70_06570.

## Reaction sequence 4
1. ADP => dADP. dADP + Thioredoxin disulfide + H2O <=> Thioredoxin + ADP (R02017, EC 1.17.4.1). Catalysed by ribonucleoside-diphosphate reductase alpha chain: RN70_10345; ribonucleoside-diphosphate reductase beta chain: RN70_10340.
2. dADP <=> dATP. ATP + dADP <=> ADP + dATP (R01137, EC 2.7.4.6). Catalysed by nucleoside-diphosphate kinase: RN70_06570.
3. New starting compound: GDP => dGDP. dGDP + Thioredoxin disulfide + H2O <=> GDP + Thioredoxin (R02019, EC 1.17.4.1). Catalysed by ribonucleoside-diphosphate reductase alpha chain: RN70_10345; ribonucleoside-diphosphate reductase beta chain: RN70_10340.
4. dGDP <=> dGTP. ATP + dGDP <=> ADP + dGTP (R01857, EC 2.7.4.6). Catalysed by nucleoside-diphosphate kinase: RN70_06570.
5. New starting compound: CDP => dCDP. dCDP + Thioredoxin disulfide + H2O <=> Thioredoxin + CDP (R02024, EC 1.17.4.1). Catalysed by ribonucleoside-diphosphate reductase alpha chain: RN70_10345; ribonucleoside-diphosphate reductase beta chain: RN70_10340.
6. dCDP => dCTP. ATP + dCDP <=> ADP + dCTP (R02326, EC 2.7.4.6). Catalysed by nucleoside-diphosphate kinase: RN70_06570.
7. New starting compound: UDP => dUDP. dUDP + Thioredoxin disulfide + H2O <=> Thioredoxin + UDP (R02018, EC 1.17.4.1). Catalysed by ribonucleoside-diphosphate reductase alpha chain: RN70_10345; ribonucleoside-diphosphate reductase beta chain: RN70_10340.
8. dUDP => dUTP. ATP + dUDP <=> ADP + dUTP (R02331, EC 2.7.4.6). Catalysed by nucleoside-diphosphate kinase: RN70_06570.

## Further reactions
- Adenosine => Inosine. Adenosine + H2O <=> Inosine + Ammonia (R01560, EC 3.5.4.4). Catalysed by adenosine deaminase: RN70_12110; purine-nucleoside/S-methyl-5'-thioadenosine phosphorylase / adenosine deaminase: RN70_08415.
- Inosine <=> Hypoxanthine. Inosine + Orthophosphate <=> Hypoxanthine + alpha-D-Ribose 1-phosphate (R01863, EC 2.4.2.1). Catalysed by purine-nucleoside phosphorylase: RN70_03685; purine-nucleoside/S-methyl-5'-thioadenosine phosphorylase / adenosine deaminase: RN70_08415.
- Guanosine <=> Guanine. Guanosine + Orthophosphate <=> Guanine + alpha-D-Ribose 1-phosphate (R02147, EC 2.4.2.1). Catalysed by purine-nucleoside phosphorylase: RN70_03685; purine-nucleoside/S-methyl-5'-thioadenosine phosphorylase / adenosine deaminase: RN70_08415.
- D-Ribose 5-phosphate => 5-Phospho-alpha-D-ribose 1-diphosphate. ATP + D-Ribose 5-phosphate <=> AMP + 5-Phospho-alpha-D-ribose 1-diphosphate (R01049, EC 2.7.6.1). Catalysed by ribose-phosphate pyrophosphokinase: RN70_11590.
- 1-(5'-Phosphoribosyl)-5-amino-4-imidazolecarboxamide <=> 5-Amino-4-imidazolecarboxyamide. 1-(5'-Phosphoribosyl)-5-amino-4-imidazolecarboxamide + Diphosphate <=> 5-Amino-4-imidazolecarboxyamide + 5-Phospho-alpha-D-ribose 1-diphosphate (R04378, EC 2.4.2.7). Catalysed by adenine phosphoribosyltransferase: RN70_05780.
- Hypoxanthine => IMP. IMP + Diphosphate <=> Hypoxanthine + 5-Phospho-alpha-D-ribose 1-diphosphate (R01132, EC 2.4.2.8). Catalysed by hypoxanthine phosphoribosyltransferase: RN70_11510.
- Adenine <=> Deoxyadenosine. Deoxyadenosine + Orthophosphate <=> Adenine + 2-Deoxy-D-ribose 1-phosphate (R02557, EC 2.4.2.1). Catalysed by purine-nucleoside phosphorylase: RN70_03685.
- Deoxyadenosine => dAMP. ATP + Deoxyadenosine <=> ADP + dAMP (R02089, EC 2.7.1.76). Catalysed by deoxyadenosine/deoxycytidine kinase: RN70_11180.
- dAMP <=> dADP. ATP + dAMP <=> ADP + dADP (R01547, EC 2.7.4.3). Catalysed by adenylate kinase: RN70_03345.
- Deoxyadenosine => Deoxyinosine. Deoxyadenosine + H2O <=> Deoxyinosine + Ammonia (R02556, EC 3.5.4.4). Catalysed by adenosine deaminase: RN70_12110.
- Deoxyinosine <=> Hypoxanthine. Deoxyinosine + Orthophosphate <=> Hypoxanthine + 2-Deoxy-D-ribose 1-phosphate (R02748, EC 2.4.2.1). Catalysed by purine-nucleoside phosphorylase: RN70_03685.
- AMP <=> Adenine. AMP + Diphosphate <=> Adenine + 5-Phospho-alpha-D-ribose 1-diphosphate (R00190, EC 2.4.2.7). Catalysed by adenine phosphoribosyltransferase: RN70_05780.
- Adenosine <=> Adenine. Adenosine + Orthophosphate <=> Adenine + alpha-D-Ribose 1-phosphate (R01561, EC 2.4.2.1). Catalysed by purine-nucleoside phosphorylase: RN70_03685; purine-nucleoside/S-methyl-5'-thioadenosine phosphorylase / adenosine deaminase: RN70_08415.
- Xanthine => Xanthosine 5'-phosphate. Xanthosine 5'-phosphate + Diphosphate <=> Xanthine + 5-Phospho-alpha-D-ribose 1-diphosphate (R02142, EC 2.4.2.22, 2.4.2.8). Catalysed by hypoxanthine phosphoribosyltransferase: RN70_11510; xanthine phosphoribosyltransferase: RN70_12040.
- Xanthosine <=> Xanthine. Xanthosine + Orthophosphate <=> Xanthine + alpha-D-Ribose 1-phosphate (R02297, EC 2.4.2.1). Catalysed by purine-nucleoside phosphorylase: RN70_03685.
- Urea => HCO3- + Ammonia. Urea + 2 H2O <=> HCO3- + 2 Ammonia (R13420, EC 3.5.1.5). Catalysed by urease subunit alpha: RN70_02120; urease subunit beta: ureB (RN70_02115); urease subunit gamma: ureA (RN70_02110).
- Carbamoyl phosphate => HCO3- + Ammonia. ATP + Ammonia + HCO3- <=> ADP + Carbamoyl phosphate + H2O (R00150, EC 2.7.2.2). Catalysed by carbamate kinase: RN70_00640, RN70_00850.
- ATP => dATP. ATP + Formate <=> dATP + CO2 + H2O (R11634, EC 1.1.98.6). Catalysed by ribonucleoside-triphosphate reductase (formate): RN70_01690.
- GMP => IMP. IMP + Ammonia + NADP+ <=> GMP + NADPH + H+ (R01134, EC 1.7.1.7). Catalysed by GMP reductase: RN70_07410.
- Guanine => GMP. GMP + Diphosphate <=> Guanine + 5-Phospho-alpha-D-ribose 1-diphosphate (R01229, EC 2.4.2.22, 2.4.2.8). Catalysed by hypoxanthine phosphoribosyltransferase: RN70_11510; xanthine phosphoribosyltransferase: RN70_12040.
- dGTP => dGMP. dGTP + H2O <=> dGMP + Diphosphate (R01855, EC 3.6.1.-). Catalysed by XTP/dITP diphosphohydrolase: RN70_08490.
- Deoxyguanosine <=> dGMP. ATP + Deoxyguanosine <=> ADP + dGMP (R01967, EC 2.7.1.113). Catalysed by deoxyguanosine kinase: RN70_11175.
- dGMP <=> dGDP. ATP + dGMP <=> ADP + dGDP (R02090, EC 2.7.4.8). Catalysed by guanylate kinase: RN70_08275.
- N6-Succino-2-amino-2'-deoxyadenylate => dZMP. N6-Succino-2-amino-2'-deoxyadenylate <=> dZMP + Fumarate (R12851, EC 4.3.2.2). Catalysed by adenylosuccinate lyase: RN70_04385.
- dZMP => dZDP. dZMP + ATP <=> dZDP + ADP (R12852, EC 2.7.4.8). Catalysed by guanylate kinase: RN70_08275.
- dZDP => dZTP. dZDP + ATP <=> dZTP + ADP (R12853, EC 2.7.4.6). Catalysed by nucleoside-diphosphate kinase: RN70_06570.
- Deoxyguanosine <=> Guanine. Deoxyguanosine + Orthophosphate <=> Guanine + 2-Deoxy-D-ribose 1-phosphate (R01969, EC 2.4.2.1). Catalysed by purine-nucleoside phosphorylase: RN70_03685.
- GTP => Guanosine 3'-diphosphate 5'-triphosphate. ATP + GTP <=> AMP + Guanosine 3'-diphosphate 5'-triphosphate (R00429, EC 2.7.6.5). Catalysed by GTP diphosphokinase / guanosine-3',5'-bis(diphosphate) 3'-diphosphatase: RN70_05785; GTP pyrophosphokinase: RN70_09265.
- Guanosine 3'-diphosphate 5'-triphosphate <=> Guanosine 3',5'-bis(diphosphate). Guanosine 3'-diphosphate 5'-triphosphate + H2O <=> Guanosine 3',5'-bis(diphosphate) + Orthophosphate (R03409, EC 3.6.1.11, 3.6.1.40). Catalysed by exopolyphosphatase / guanosine-5'-triphosphate,3'-diphosphate pyrophosphatase: RN70_04830.
- Guanosine 3',5'-bis(diphosphate) <=> GDP. Guanosine 3',5'-bis(diphosphate) + H2O <=> GDP + Diphosphate (R00336, EC 3.1.7.2). Catalysed by GTP diphosphokinase / guanosine-3',5'-bis(diphosphate) 3'-diphosphatase: RN70_05785.
- GTP => dGTP. GTP + Formate <=> dGTP + CO2 + H2O (R11633, EC 1.1.98.6). Catalysed by ribonucleoside-triphosphate reductase (formate): RN70_01690.
- IDP <=> ITP. ATP + IDP <=> ADP + ITP (R00722, EC 2.7.4.6). Catalysed by nucleoside-diphosphate kinase: RN70_06570.
- ITP => IMP. ITP + H2O <=> IMP + Diphosphate (R00720, EC 3.6.1.66). Catalysed by XTP/dITP diphosphohydrolase: RN70_08490.
- ADP-ribose => D-Ribose 5-phosphate. ADP-ribose + H2O <=> AMP + D-Ribose 5-phosphate (R01054, EC 3.6.1.13, 3.6.1.-). Catalysed by ADP-ribose diphosphatase: RN70_06450.
- alpha-D-Ribose 1-phosphate <=> D-Ribose 5-phosphate (R01057, EC 5.4.2.2, 5.4.2.7). Catalysed by phosphoglucomutase: RN70_08985; phosphopentomutase: RN70_00945, RN70_01905.
- XTP => Xanthosine 5'-phosphate. XTP + H2O <=> Xanthosine 5'-phosphate + Diphosphate (R02720, EC 3.6.1.66). Catalysed by XTP/dITP diphosphohydrolase: RN70_08490.
- dIDP <=> dITP. ATP + dIDP <=> ADP + dITP (R03530, EC 2.7.4.6). Catalysed by nucleoside-diphosphate kinase: RN70_06570.
- dITP => 2'-Deoxyinosine 5'-phosphate. dITP + H2O <=> 2'-Deoxyinosine 5'-phosphate + Diphosphate (R03531, EC 3.6.1.66). Catalysed by XTP/dITP diphosphohydrolase: RN70_08490.
- 2',3'-Cyclic AMP => 3'-AMP. 2',3'-Cyclic AMP + H2O <=> 3'-AMP (R03537, EC 3.1.4.16). Catalysed by 2',3'-cyclic-nucleotide 2'-phosphodiesterase / 3'-nucleotidase: RN70_09135; 2',3'-cyclic-nucleotide 2'-phosphodiesterase: RN70_07785.
- 3'-AMP => Adenosine. 3'-AMP + H2O <=> Adenosine + Orthophosphate (R01562, EC 3.1.3.6). Catalysed by 2',3'-cyclic-nucleotide 2'-phosphodiesterase / 3'-nucleotidase: RN70_09135.
- 2',3'-Cyclic GMP => Guanosine 3'-phosphate. 2',3'-Cyclic GMP + H2O <=> Guanosine 3'-phosphate (R05135, EC 3.1.4.16). Catalysed by 2',3'-cyclic-nucleotide 2'-phosphodiesterase / 3'-nucleotidase: RN70_09135; 2',3'-cyclic-nucleotide 2'-phosphodiesterase: RN70_07785.
- Guanosine 3'-phosphate => Guanosine. Guanosine 3'-phosphate + H2O <=> Guanosine + Orthophosphate (R02148, EC 3.1.3.6). Catalysed by 2',3'-cyclic-nucleotide 2'-phosphodiesterase / 3'-nucleotidase: RN70_09135.

## Other genes on the map
- RN70_09610: 5'-nucleotidase

This pathway is Purine metabolism - Staphylococcus schleiferi 2317-03.
KEGG pathway sscz00230
Class: Metabolism > Nucleotide metabolism

## Modules complete in this genome
- De novo purine biosynthesis, PRPP + glutamine => IMP (M00048)
- Adenine ribonucleotide biosynthesis, IMP => ADP,ATP (M00049)
- Guanine ribonucleotide biosynthesis, IMP => GDP,GTP (M00050)
- Deoxyribonucleotide biosynthesis, ADP/GDP/CDP/UDP => dATP/dGTP/dCTP/dUTP (M00053)
- PRPP biosynthesis, ribose-5P => PRPP (M00005)
